# Vancomycin resistance - Eggerthella lenta
KEGG pathway ele01502
Organism: Eggerthella lenta (Prokaryotes > Bacteria > Actinomycetota > Eggerthella)
The steps and any description are KEGG's general ones. This genome's genes are matched to them by orthology.
Class: Human Diseases > Drug resistance: antimicrobial

[Interactions and regulation (reference wiring, genes placed by orthology)]
* Key: -> activation, -| inhibition, => induced expression, =| repressed expression, --- binding, -+- dissociation, ..> indirect effect, -/- lost interaction, ... state change.
* Vancomycin is linked to Elen_1630 [vanSC] (relation type not given)
* Elen_1630 [vanSC] -> Elen_1631 [vanRC] (phosphorylation)

[Genes]
* Elen_1630: histidine kinase [K18350; EC 2.7.13.3]
* Elen_1631: two component transcriptional regulator, winged helix family [K18349]
* Elen_2988: D-alanine--D-alanine ligase [K01921; EC 6.3.2.4]
* Elen_3114: D-alanine/D-alanine ligase [K01921; EC 6.3.2.4]
* Elen_2785: alanine racemase [K01775; EC 5.1.1.1]
* Elen_2099: UDP-N-acetylmuramoylalanyl-D-glutamyl-2,6-diamin opimelate/D-alanyl-D-alanylligase [K01929; EC 6.3.2.10]
* Elen_2098: phospho-N-acetylmuramoyl-pentapeptide-transferas e [K01000; EC 2.7.8.13]
* Elen_2095: UDP-N-acetylglucosamine--N-acetylmuramyl-(pentapeptide) pyrophosphoryl-undecaprenol N-acetylglucosamine transferase [K02563; EC 2.4.1.227]
